# Integrated stress response (ISR) signaling pathway - Candidatus Absconditicoccus praedator
KEGG pathway aprd04156
Organism: Candidatus Absconditicoccus praedator (Prokaryotes > Bacteria > Bacteria incertae sedis > Absconditicoccus)
The steps and any description are KEGG's general ones. This genome's genes are matched to them by orthology.
Class: Cellular Processes > Cell growth and death

Genes
- HLG78_01560: tRNA-Ile [K14230]
- HLG78_01605: tRNA-Met [K14230]
- dnaK (HLG78_03605): molecular chaperone DnaK [K04043]
- groL (HLG78_04560): chaperonin GroEL [K04077; EC 5.6.1.7]
